# Oxidative phosphorylation - Palaeococcus pacificus
KEGG pathway ppac00190
Organism: Palaeococcus pacificus (Prokaryotes > Archaea > Methanobacteriota > Palaeococcus)
Projected from a reference pathway through KEGG orthologs, so not all of it need apply to this organism.
Class: Metabolism > Energy metabolism

## Reactions
  Ubiquinone + NADH + H+ => Ubiquinol + NAD+. Ubiquinone + NADH + H+ + 4 H+ <=> Ubiquinol + NAD+ + 4 H+ (R11945, EC 7.1.1.2). Catalysed by NADH-quinone oxidoreductase subunit B: PAP_02400; NADH-quinone oxidoreductase subunit C: PAP_02405; NADH-quinone oxidoreductase subunit D: PAP_02410; NADH-quinone oxidoreductase subunit E: PAP_01510; NADH-quinone oxidoreductase subunit F: PAP_01515; NADH-quinone oxidoreductase subunit H: PAP_02395; NADH-quinone oxidoreductase subunit I: PAP_02415; NADH-quinone oxidoreductase subunit M: PAP_02390.

## Other genes on the map
  PAP_09425: V-type ATP synthase subunit A [K02117; EC 7.1.2.2, 7.2.2.1]
  PAP_09430: V-type ATP synthase subunit B [K02118]
  PAP_09415: V-type ATP synthase subunit C [K02119]
  PAP_09435: ATP synthase subunit D [K02120]
  PAP_09410: hypothetical protein [K02121]
  PAP_09420: V-type ATP synthase subunit F [K02122]
  PAP_09395: hypothetical protein [K02107]
  PAP_09400: hypothetical protein [K02123]
  PAP_09405: V-type ATP synthase subunit K [K02124]
  PAP_00795: inorganic pyrophosphatase [K01507; EC 3.6.1.1]

## Modules complete in this genome
  V/A-type ATPase, prokaryotes (M00159)
